A KEGG organism pathway
Organism: Thalassomonas haliotis (Prokaryotes > Bacteria > other Gammaproteobacteria > Thalassomonas)
The steps and any description are KEGG's general ones. This genome's genes are matched to them by orthology.

Reactions:
* 5-Carboxy-2-pentenoyl-CoA => (3S)-3-Hydroxyadipyl-CoA. 5-Carboxy-2-pentenoyl-CoA + H2O <=> (3S)-3-Hydroxyadipyl-CoA (R06942, EC 4.2.1.17). Catalysed by 3-hydroxyacyl-CoA dehydrogenase / enoyl-CoA hydratase / 3-hydroxybutyryl-CoA epimerase: fadJ (H3N35_07730), H3N35_08840; 3-hydroxyacyl-CoA dehydrogenase / enoyl-CoA hydratase / 3-hydroxybutyryl-CoA epimerase / enoyl-CoA isomerase: fadB (H3N35_23040).
* (3S)-3-Hydroxyadipyl-CoA => 3-Oxoadipyl-CoA. (3S)-3-Hydroxyadipyl-CoA + NAD+ <=> 3-Oxoadipyl-CoA + NADH + H+ (R06941, EC 1.1.1.35). Catalysed by 3-hydroxyacyl-CoA dehydrogenase / enoyl-CoA hydratase / 3-hydroxybutyryl-CoA epimerase: fadJ, H3N35_08840; 3-hydroxyacyl-CoA dehydrogenase / enoyl-CoA hydratase / 3-hydroxybutyryl-CoA epimerase / enoyl-CoA isomerase: fadB.

The pathway described above: Caprolactam degradation - Thalassomonas haliotis
KEGG pathway that00930
Class: Metabolism > Xenobiotics biodegradation and metabolism
